Ether lipid metabolism - Amaranthus tricolor (tampala)
KEGG pathway atri00565
Organism: Amaranthus tricolor (tampala) (Eukaryotes > Plants > Eudicots > Amaranth family)
Genes are placed on KEGG's reference pathway by orthology. The organism may not use every step.
Class: Metabolism > Lipid metabolism

Reactions
  O-1-Alk-1-enyl-2-acyl-sn-glycero-3-phosphoethanolamine => 1-(1-Alkenyl)-sn-glycero-3-phosphoethanolamine. O-1-Alk-1-enyl-2-acyl-sn-glycero-3-phosphoethanolamine + H2O <=> 1-(1-Alkenyl)-sn-glycero-3-phosphoethanolamine + Carboxylate (R07379, EC 3.1.1.4). Catalysed by secretory phospholipase A2: 130824471; TAG lipase / steryl ester hydrolase / phospholipase A2 / LPA acyltransferase: 130820573, 130825704.
  O-1-Alk-1-enyl-2-acyl-sn-glycero-3-phosphoethanolamine => 1-Alkenyl-2-acylglycerol. O-1-Alk-1-enyl-2-acyl-sn-glycero-3-phosphoethanolamine + H2O <=> 1-Alkenyl-2-acylglycerol + Ethanolamine phosphate (R07381, EC 3.1.4.3). Catalysed by phospholipase C: 130806855, 130796805, 130809753, 130809754, 130799941, 130814265.
  O-1-Alk-1-enyl-2-acyl-sn-glycero-3-phosphoethanolamine <=> 1-Alkenyl-2-acylglycerol. O-1-Alk-1-enyl-2-acyl-sn-glycero-3-phosphoethanolamine + CMP <=> 1-Alkenyl-2-acylglycerol + CDP-ethanolamine (R07384, EC 2.7.8.1). Catalysed by ethanolaminephosphotransferase: 130821386.
  O-1-Alk-1-enyl-2-acyl-sn-glycero-3-phosphoethanolamine => 2-Acyl-1-(1-alkenyl)-sn-glycero-3-phosphate. O-1-Alk-1-enyl-2-acyl-sn-glycero-3-phosphoethanolamine + H2O <=> 2-Acyl-1-(1-alkenyl)-sn-glycero-3-phosphate + Ethanolamine (R07385, EC 3.1.4.4). Catalysed by phospholipase D1/2: 130804890, 130804891, 130820736, 130808827, 130797490, 130809839, 130797941, 130811911, 130812634, 130814941, 130803246, 130817351, 130804101, 130817730; phospholipase D3/4: 130817486.
  1-Organyl-2-lyso-sn-glycero-3-phosphocholine => 2-Acetyl-1-alkyl-sn-glycero-3-phosphocholine. Acetyl-CoA + 1-Organyl-2-lyso-sn-glycero-3-phosphocholine <=> CoA + 2-Acetyl-1-alkyl-sn-glycero-3-phosphocholine (R03437, EC 2.3.1.67). Catalysed by lysophosphatidylcholine acyltransferase / lyso-PAF acetyltransferase: 130809844, 130798031; lysophospholipid acyltransferase: 130806556, 130825742.
  1-Organyl-2-lyso-sn-glycero-3-phosphocholine => 1-Radyl-2-acyl-sn-glycero-3-phosphocholine. Acyl-CoA + 1-Organyl-2-lyso-sn-glycero-3-phosphocholine <=> CoA + 1-Radyl-2-acyl-sn-glycero-3-phosphocholine (R03438, EC 2.3.1.23). Catalysed by lysophosphatidylcholine acyltransferase / lyso-PAF acetyltransferase: 130809844, 130798031.
  1-Radyl-2-acyl-sn-glycero-3-phosphocholine => 1-Organyl-2-lyso-sn-glycero-3-phosphocholine. 1-Radyl-2-acyl-sn-glycero-3-phosphocholine + H2O <=> 1-Organyl-2-lyso-sn-glycero-3-phosphocholine + Carboxylate (R07387, EC 3.1.1.4). Catalysed by secretory phospholipase A2: 130824471; TAG lipase / steryl ester hydrolase / phospholipase A2 / LPA acyltransferase: 130820573, 130825704.
  1-Alkyl-2-acylglycerol => 1-Alkyl-2-acylglycerophosphoethanolamine. CDP-ethanolamine + 1-Alkyl-2-acylglycerol <=> CMP + 1-Alkyl-2-acylglycerophosphoethanolamine (R06364, EC 2.7.8.1). Catalysed by ethanolaminephosphotransferase: 130821386.
